Regulon: ORGLA08G0230000 targets (part 2 of 2)
Species: Oryza glaberrima
Database: PlantRegMap

Genes with the motif in their promoter, continued:
EPlOGLG00000027833, ORGLA01G0283800, ORGLA05G0113400, EPlOGLG00000040838, EPlOGLG00000017441, ORGLA04G0202600, ORGLA10G0126900, ORGLA12G0122300, EPlOGLG00000000140, ORGLA01G0374700, ccsA, ORGLA10G0149200, EPlOGLG00000018148, EPlOGLG00000010198, EPlOGLG00000000054, EPlOGLG00000037849, ORGLA04G0083800, EPlOGLG00000010117, EPlOGLG00000039560, ORGLA02G0008400, EPlOGLG00000006674, EPlOGLG00000002125, ORGLA12G0202300, EPlOGLG00000007440, ORGLA12G0067900,
ORGLA07G0098100, EPlOGLG00000024584, EPlOGLG00000028658, ORGLA05G0135800, ORGLA06G0029500, ORGLA02G0160600, EPlOGLG00000023956, EPlOGLG00000038043, EPlOGLG00000028478, ORGLA03G0281600, EPlOGLG00000019088, EPlOGLG00000025779, ORGLA04G0200900, EPlOGLG00000012104, ORGLA07G0192300, EPlOGLG00000016842, ORGLA01G0307800, EPlOGLG00000021492, EPlOGLG00000035340, EPlOGLG00000019074, EPlOGLG00000004440, ORGLA01G0386800, EPlOGLG00000010741, EPlOGLG00000015087, EPlOGLG00000029731,
EPlOGLG00000001346, ORGLA06G0124000, EPlOGLG00000022480, EPlOGLG00000027551, ORGLA07G0119900, ORGLA08G0220700, ORGLA12G0177500, ORGLA12G0172000, ORGLA01G0192800, ORGLA11G0014400, ORGLA10G0124000, ORGLA03G0025700, EPlOGLG00000039220, ORGLA01G0035600, ORGLA01G0069300, ORGLA02G0212000, EPlOGLG00000002743, EPlOGLG00000008254, ORGLA11G0191600, ORGLA05G0110100, ORGLA06G0080000, ORGLA02G0096200, EPlOGLG00000014542, ORGLA08G0108400, ORGLA08G0177200,
EPlOGLG00000020191, EPlOGLG00000012217, ORGLA12G0008700, EPlOGLG00000003289, ORGLA10G0123400, ORGLA04G0252100, EPlOGLG00000008408, ORGLA01G0158200, ORGLA03G0130700, ORGLA01G0295100, ORGLA06G0179500, ORGLA05G0082600, EPlOGLG00000011462, ORGLA04G0064400, ORGLA06G0038900, EPlOGLG00000009527, ORGLA12G0197700, EPlOGLG00000035027, EPlOGLG00000025909, ORGLA03G0185900, ORGLA06G0288400, EPlOGLG00000002833, ORGLA01G0344300, EPlOGLG00000023582, EPlOGLG00000008885,
EPlOGLG00000006495, EPlOGLG00000016226, ORGLA07G0170300, EPlOGLG00000009737, ORGLA06G0006000, ORGLA01G0044600, EPlOGLG00000034422, EPlOGLG00000036571, ORGLA03G0395800, EPlOGLG00000012925, EPlOGLG00000016238, EPlOGLG00000028416, ORGLA08G0088800, EPlOGLG00000008750, EPlOGLG00000012829, EPlOGLG00000040992, ORGLA09G0000100, ORGLA05G0189100, EPlOGLG00000002813, EPlOGLG00000030295, EPlOGLG00000019266, ORGLA05G0155100, ORGLA06G0239800, EPlOGLG00000017153, ORGLA08G0159400,
EPlOGLG00000040307, ORGLA07G0192400, EPlOGLG00000000818, EPlOGLG00000002587, ORGLA08G0031600, EPlOGLG00000024530, EPlOGLG00000026271, EPlOGLG00000031925, ORGLA08G0150600, EPlOGLG00000016426, ORGLA01G0372100, EPlOGLG00000022497, ORGLA08G0233800, ORGLA10G0163900, EPlOGLG00000038366, EPlOGLG00000014533, EPlOGLG00000031677, ORGLA01G0308300, ORGLA06G0078200, ORGLA03G0033500, ORGLA11G0117200, EPlOGLG00000029297, EPlOGLG00000010659, EPlOGLG00000016499, ORGLA06G0176500,
ORGLA07G0143500, EPlOGLG00000001565, EPlOGLG00000038888, ORGLA06G0164900, EPlOGLG00000038645, EPlOGLG00000023681, ORGLA08G0220500, EPlOGLG00000034319, EPlOGLG00000010272, EPlOGLG00000025962, ORGLA10G0075700, ORGLA08G0147900, ORGLA05G0013200, ORGLA03G0331400, EPlOGLG00000007978, ORGLA11G0092200, ORGLA01G0112100, ORGLA03G0075900, ORGLA02G0190100, EPlOGLG00000008228, ORGLA03G0146300, ORGLA11G0164300, EPlOGLG00000012892, EPlOGLG00000009001, ORGLA06G0076000,
EPlOGLG00000029905, ORGLA11G0086000, EPlOGLG00000012568, ORGLA02G0194800, ORGLA05G0142100, ORGLA03G0056900, EPlOGLG00000005585, EPlOGLG00000016147, EPlOGLG00000012733, ORGLA10G0134500, ORGLA08G0205900, ORGLA04G0140400, EPlOGLG00000039824, ORGLA11G0220400, ORGLA04G0001000, EPlOGLG00000001951, EPlOGLG00000030666, EPlOGLG00000036456, EPlOGLG00000010571, EPlOGLG00000027341, ORGLA05G0029200, ORGLA08G0046000, EPlOGLG00000000159, EPlOGLG00000012125, EPlOGLG00000001345,
EPlOGLG00000002807, ORGLA01G0249400, EPlOGLG00000008185, ORGLA10G0012300, EPlOGLG00000037705, EPlOGLG00000013935, EPlOGLG00000035198, ORGLA11G0137700, ORGLA07G0190100, EPlOGLG00000028592, EPlOGLG00000017409, EPlOGLG00000040094, ORGLA06G0029900, EPlOGLG00000037431, EPlOGLG00000000160, EPlOGLG00000001409, ORGLA06G0045400, ORGLA03G0265900, EPlOGLG00000039910, EPlOGLG00000004035, ORGLA04G0214600, EPlOGLG00000019168, ORGLA03G0074800, EPlOGLG00000017415, EPlOGLG00000005414,
ORGLA01G0095100, EPlOGLG00000031479, ORGLA03G0408200, ORGLA04G0218900, ORGLA01G0020100, EPlOGLG00000026812, EPlOGLG00000019376, ORGLA04G0064700, EPlOGLG00000010645, ORGLA03G0083000, ORGLA02G0037300, ORGLA05G0224800, EPlOGLG00000016219, ORGLA03G0097700, EPlOGLG00000034518, ORGLA05G0167800, ORGLA02G0317800, ORGLA05G0166200, EPlOGLG00000032853, ORGLA11G0075700, ORGLA03G0041700, EPlOGLG00000014831, ORGLA10G0081100, EPlOGLG00000035529, ORGLA03G0312300,
ORGLA04G0142300, EPlOGLG00000036282, EPlOGLG00000014279, ORGLA09G0016300, EPlOGLG00000031767, ORGLA08G0169500, ORGLA06G0228800, EPlOGLG00000005239, EPlOGLG00000038919, ORGLA01G0353500, ORGLA09G0170000, EPlOGLG00000035126, ORGLA06G0147200, ORGLA04G0176400, EPlOGLG00000035549, EPlOGLG00000037548, EPlOGLG00000019501, EPlOGLG00000004755, EPlOGLG00000038646, EPlOGLG00000030840, ORGLA06G0056500, EPlOGLG00000021565, EPlOGLG00000005452, EPlOGLG00000037283, EPlOGLG00000014038,
ORGLA02G0105400, EPlOGLG00000010157, EPlOGLG00000000839, EPlOGLG00000001602, EPlOGLG00000030775, ORGLA06G0234600, EPlOGLG00000024741, ORGLA06G0093700, ORGLA06G0152200, EPlOGLG00000005238, EPlOGLG00000012690, ORGLA01G0346500, ORGLA03G0370300, ORGLA06G0118000, ORGLA01G0005200, ORGLA12G0035700, EPlOGLG00000010378, EPlOGLG00000035149, petB, EPlOGLG00000021264, ORGLA03G0401600, ORGLA09G0069000, ORGLA03G0247700, EPlOGLG00000039175, EPlOGLG00000024918,
EPlOGLG00000016359, EPlOGLG00000040240, EPlOGLG00000018852, ORGLA12G0035800, ORGLA07G0267000, EPlOGLG00000017656, EPlOGLG00000003022, ORGLA12G0183300, ORGLA03G0156600, EPlOGLG00000030437, ORGLA12G0027900, EPlOGLG00000020252, EPlOGLG00000017630, EPlOGLG00000030863, ORGLA08G0010500, EPlOGLG00000021392, EPlOGLG00000021876, ORGLA06G0269400, ORGLA12G0055600, ORGLA01G0286700, ORGLA03G0139100, ORGLA11G0144600, ORGLA03G0308200, EPlOGLG00000009027, EPlOGLG00000024787,
EPlOGLG00000022881, EPlOGLG00000012950, EPlOGLG00000034059, ORGLA07G0166600, ORGLA05G0242300, EPlOGLG00000036473, EPlOGLG00000015347, ORGLA07G0016400, ORGLA03G0331700, ORGLA08G0039500, ORGLA04G0032800, EPlOGLG00000017585, EPlOGLG00000025687, EPlOGLG00000028691, ORGLA02G0027700, EPlOGLG00000032897, ORGLA06G0142200, ORGLA10G0030800, ORGLA01G0151300, EPlOGLG00000026574, EPlOGLG00000020586, ORGLA09G0128400, EPlOGLG00000027867, ORGLA01G0333700, EPlOGLG00000026083,
ORGLA04G0158400, ORGLA06G0153400, EPlOGLG00000029232, EPlOGLG00000029638, ORGLA03G0007700, EPlOGLG00000031909, EPlOGLG00000020222, ORGLA12G0119500, ORGLA02G0004200, ORGLA08G0197500, ORGLA03G0267000, ORGLA03G0220300, EPlOGLG00000024553, matK, EPlOGLG00000013257, ORGLA04G0053700, ORGLA12G0114400, EPlOGLG00000032191, ORGLA11G0110300, EPlOGLG00000028277, ORGLA04G0101900, EPlOGLG00000020287, ORGLA01G0145900, EPlOGLG00000035791, ORGLA07G0236600,
EPlOGLG00000040166, EPlOGLG00000008676, EPlOGLG00000019672, EPlOGLG00000036774, ORGLA05G0226500, EPlOGLG00000004754, EPlOGLG00000012006, ORGLA11G0042700, ORGLA01G0131100, EPlOGLG00000015378, ORGLA05G0150700, ORGLA01G0339400, ORGLA04G0207600, ORGLA08G0003300, EPlOGLG00000029160, EPlOGLG00000040758, EPlOGLG00000015081, ORGLA04G0222700, EPlOGLG00000001720, EPlOGLG00000035864, ORGLA01G0392000, ORGLA07G0097900, EPlOGLG00000012396, EPlOGLG00000030468, ORGLA09G0117400,
ORGLA03G0067300, EPlOGLG00000019811, ORGLA02G0352300, ORGLA01G0204500, EPlOGLG00000014194, EPlOGLG00000004285, EPlOGLG00000019674, EPlOGLG00000030005, ORGLA04G0061400, EPlOGLG00000038102, EPlOGLG00000010454, ORGLA08G0221300, ORGLA02G0014100, EPlOGLG00000024738, ORGLA03G0052500, ORGLA03G0241900, EPlOGLG00000011762, EPlOGLG00000008291, EPlOGLG00000014755, EPlOGLG00000034766, ORGLA05G0219300, ORGLA04G0081600, EPlOGLG00000001104, ORGLA11G0108900, ORGLA01G0204000,
ORGLA07G0046900, EPlOGLG00000019508, ORGLA03G0165200, ORGLA01G0384300, ORGLA07G0045700, ORGLA04G0229300, EPlOGLG00000035172, ORGLA08G0094000, ORGLA04G0147500, ORGLA02G0141700, ORGLA02G0210600, ORGLA01G0087200, ORGLA04G0015100, ORGLA09G0055300, EPlOGLG00000024281, EPlOGLG00000023464, EPlOGLG00000031488, ORGLA07G0090700, ORGLA05G0076300, ORGLA06G0140000, EPlOGLG00000010897, EPlOGLG00000027821, EPlOGLG00000010074, EPlOGLG00000027757, ORGLA01G0094500,
EPlOGLG00000032522, EPlOGLG00000002020, EPlOGLG00000026926, ORGLA01G0334500, EPlOGLG00000004599, EPlOGLG00000001299, ORGLA02G0306500, ORGLA02G0230800, EPlOGLG00000016920, EPlOGLG00000027648, EPlOGLG00000004970, ORGLA03G0178000, EPlOGLG00000028670, EPlOGLG00000002522, EPlOGLG00000040564, EPlOGLG00000005394, ORGLA10G0125900, EPlOGLG00000016843, EPlOGLG00000032815, EPlOGLG00000003856, ORGLA10G0019100, EPlOGLG00000002827, ORGLA01G0350100, EPlOGLG00000022937, EPlOGLG00000021532,
ORGLA08G0033300, EPlOGLG00000033172, ORGLA02G0279700, EPlOGLG00000037585, ORGLA01G0039700, EPlOGLG00000005241, ORGLA02G0019100, ORGLA03G0228100, EPlOGLG00000010031, EPlOGLG00000009434, EPlOGLG00000038133, EPlOGLG00000034761, ORGLA12G0159100, ORGLA01G0362500, EPlOGLG00000018061, EPlOGLG00000000986, ORGLA07G0038000, ORGLA07G0136300, ORGLA10G0138800, EPlOGLG00000032890, EPlOGLG00000023821, ORGLA03G0233000, ORGLA05G0001500, ORGLA08G0068500, ORGLA07G0150500,
ORGLA03G0080400, EPlOGLG00000039322, ORGLA06G0231300, ORGLA07G0194800, EPlOGLG00000024511, ORGLA12G0034600, EPlOGLG00000000120, ORGLA09G0065400, ORGLA12G0151200, ORGLA11G0009600, EPlOGLG00000000975, EPlOGLG00000012817, EPlOGLG00000009410, ORGLA12G0005200, EPlOGLG00000005755, EPlOGLG00000011408, EPlOGLG00000002113, ORGLA12G0012600, EPlOGLG00000014369, ORGLA01G0168500, EPlOGLG00000034846, ORGLA06G0039600, ORGLA09G0064600, EPlOGLG00000036940, EPlOGLG00000011930,
ORGLA03G0108500, ORGLA05G0243000, EPlOGLG00000026998, ORGLA04G0111700, EPlOGLG00000023971, ORGLA08G0203500, ORGLA05G0223000, ORGLA04G0205200, EPlOGLG00000026855, ORGLA11G0209500, EPlOGLG00000000970, EPlOGLG00000010098, EPlOGLG00000027936, ORGLA01G0171700, ORGLA04G0004900, EPlOGLG00000004199, EPlOGLG00000010737, ORGLA05G0026200, EPlOGLG00000021582, ORGLA06G0224700, EPlOGLG00000026882, EPlOGLG00000033470, EPlOGLG00000027808, EPlOGLG00000006380, EPlOGLG00000031025,
EPlOGLG00000021620, EPlOGLG00000014909, EPlOGLG00000014197, EPlOGLG00000014406, EPlOGLG00000010726, EPlOGLG00000039693, EPlOGLG00000033194, EPlOGLG00000025390, EPlOGLG00000006958, ORGLA10G0084000, EPlOGLG00000027857, EPlOGLG00000012463, ORGLA03G0031400, EPlOGLG00000036806, EPlOGLG00000027426, EPlOGLG00000005409, ORGLA12G0142300, EPlOGLG00000023629, EPlOGLG00000001816, ORGLA12G0129300, EPlOGLG00000015767, ORGLA06G0193300, ORGLA04G0079100, ORGLA04G0263500, EPlOGLG00000024347,
ORGLA03G0362800, EPlOGLG00000016528, ORGLA06G0282600, EPlOGLG00000000076, EPlOGLG00000009712, EPlOGLG00000022901, ORGLA04G0173500, EPlOGLG00000037816, ORGLA09G0101300, EPlOGLG00000000063, ORGLA10G0153900, ORGLA05G0218700, ORGLA03G0255400, EPlOGLG00000014308, ORGLA09G0107700, ORGLA08G0171100, EPlOGLG00000033200, EPlOGLG00000036079, ORGLA08G0206800, ORGLA05G0200000, EPlOGLG00000003727, EPlOGLG00000037253, EPlOGLG00000038008, EPlOGLG00000027852, ORGLA12G0086700,
EPlOGLG00000034316, ORGLA08G0178200, ORGLA12G0125000, EPlOGLG00000017513, EPlOGLG00000016016, EPlOGLG00000019330, EPlOGLG00000016339, EPlOGLG00000017626, EPlOGLG00000024351, EPlOGLG00000025056, EPlOGLG00000017545, EPlOGLG00000034222, EPlOGLG00000030090, ORGLA07G0031700, ORGLA09G0055200, ORGLA07G0220000, EPlOGLG00000012037, ORGLA10G0153100, EPlOGLG00000030691, EPlOGLG00000033167, EPlOGLG00000023443, EPlOGLG00000040716, EPlOGLG00000012484, EPlOGLG00000023262, ORGLA04G0136400,
ORGLA01G0014000, EPlOGLG00000018731, ORGLA08G0084400, ORGLA12G0036100, EPlOGLG00000032392, ORGLA12G0113900, EPlOGLG00000021696, ORGLA12G0163800, EPlOGLG00000024658, EPlOGLG00000022028, ORGLA03G0203300, ORGLA04G0098200, EPlOGLG00000039289, EPlOGLG00000014423, EPlOGLG00000015172, ORGLA02G0305400, EPlOGLG00000032230, ORGLA03G0243900, EPlOGLG00000025964, EPlOGLG00000008298, EPlOGLG00000003913, ORGLA04G0073500, ORGLA03G0032800, ORGLA10G0153000, EPlOGLG00000005590,
EPlOGLG00000037815, EPlOGLG00000008628, EPlOGLG00000009456, ORGLA02G0109400, EPlOGLG00000024224, EPlOGLG00000018175, EPlOGLG00000013212, EPlOGLG00000021612, EPlOGLG00000036667, EPlOGLG00000014017, EPlOGLG00000032896, ORGLA11G0094100, EPlOGLG00000011293, EPlOGLG00000022188, ORGLA12G0178200, EPlOGLG00000030621, EPlOGLG00000027114, ORGLA11G0125200, ORGLA03G0287000, EPlOGLG00000020442, EPlOGLG00000003104, EPlOGLG00000032255, ORGLA01G0083900, ORGLA11G0002100, EPlOGLG00000035435,
ORGLA12G0116400, ORGLA11G0087800, EPlOGLG00000015768, EPlOGLG00000035267, EPlOGLG00000000002, EPlOGLG00000036291, atpF, ORGLA09G0115500, EPlOGLG00000014976, ORGLA02G0318700, EPlOGLG00000006462, ORGLA04G0136700, EPlOGLG00000032574, EPlOGLG00000033826, EPlOGLG00000026752, EPlOGLG00000022932, ORGLA01G0223300, ORGLA07G0088100, ORGLA04G0251900, EPlOGLG00000030713, ORGLA03G0281500, EPlOGLG00000024878, EPlOGLG00000012220, EPlOGLG00000000792, EPlOGLG00000021526,
ORGLA07G0050200, EPlOGLG00000026308, EPlOGLG00000008665, ORGLA03G0371900, EPlOGLG00000034839, ORGLA01G0191700, EPlOGLG00000026444, EPlOGLG00000019878, ORGLA03G0332400, EPlOGLG00000009672, ORGLA11G0045200, EPlOGLG00000003056, EPlOGLG00000012088, ORGLA06G0021600, ORGLA12G0012000, EPlOGLG00000032972, ORGLA04G0211900, EPlOGLG00000004685, EPlOGLG00000040224, EPlOGLG00000036668, EPlOGLG00000034760, ORGLA02G0201300, ORGLA04G0061100, EPlOGLG00000001372, EPlOGLG00000021641,
ORGLA03G0319300, ORGLA02G0259300, EPlOGLG00000023605, ORGLA01G0395200, ORGLA05G0083200, ORGLA12G0017300, ORGLA07G0223500, ORGLA11G0005300, ORGLA01G0070100, EPlOGLG00000002561, EPlOGLG00000001721, EPlOGLG00000012954, EPlOGLG00000010820, EPlOGLG00000029469, EPlOGLG00000013529, ORGLA01G0304400, EPlOGLG00000001960, ORGLA03G0399600, EPlOGLG00000021548, ORGLA03G0183900, ORGLA03G0301700, EPlOGLG00000008184, EPlOGLG00000007376, EPlOGLG00000009571, EPlOGLG00000018902,
ORGLA10G0071800, ORGLA10G0002300, EPlOGLG00000004908, ORGLA05G0049600, EPlOGLG00000000102, EPlOGLG00000033342, ORGLA02G0244700, EPlOGLG00000002811, EPlOGLG00000000090, EPlOGLG00000020027, EPlOGLG00000001073, EPlOGLG00000018790, EPlOGLG00000017918, ORGLA02G0245600, ORGLA12G0102200, EPlOGLG00000038673, EPlOGLG00000029206, EPlOGLG00000004125, ORGLA08G0022800, ORGLA11G0195100, ORGLA03G0380600, EPlOGLG00000007428, ORGLA12G0182500, EPlOGLG00000018827, EPlOGLG00000040445,
ORGLA12G0181000, ORGLA04G0053000, ORGLA06G0287300, EPlOGLG00000030031, EPlOGLG00000034978, EPlOGLG00000038499, EPlOGLG00000022409, ORGLA01G0392900, ORGLA04G0234200, ORGLA11G0116800, EPlOGLG00000030753, EPlOGLG00000016882, EPlOGLG00000017321, ORGLA03G0376400, EPlOGLG00000021015, ORGLA02G0328700, EPlOGLG00000014205, ORGLA10G0052800, ORGLA03G0410900, ORGLA03G0088600, ORGLA07G0057100, EPlOGLG00000010984, ORGLA09G0170500, EPlOGLG00000002501, ORGLA03G0344000,
EPlOGLG00000035061, ORGLA05G0231300, ORGLA08G0195300, ORGLA07G0120700, EPlOGLG00000002651, ORGLA02G0150800, EPlOGLG00000021395, ORGLA05G0151000, ORGLA01G0051700, EPlOGLG00000035510, EPlOGLG00000028176, EPlOGLG00000037201, EPlOGLG00000000100, EPlOGLG00000030864, EPlOGLG00000039227, ORGLA10G0051900, ORGLA03G0219300, ORGLA11G0197600, ORGLA07G0049100, EPlOGLG00000021587, ORGLA09G0050300, ORGLA03G0143300, EPlOGLG00000029654, EPlOGLG00000035257, ORGLA12G0110600,
EPlOGLG00000006505, EPlOGLG00000020266, ORGLA01G0052900, EPlOGLG00000012032, EPlOGLG00000004535, ORGLA06G0087600, EPlOGLG00000021230, ORGLA06G0222500, EPlOGLG00000019510, EPlOGLG00000007483, ORGLA05G0227000, EPlOGLG00000032398, ORGLA03G0018800, ORGLA01G0260100, ORGLA09G0000200, EPlOGLG00000005811, EPlOGLG00000002578, ORGLA06G0052200, EPlOGLG00000004121, ORGLA03G0227700, ORGLA08G0002700, EPlOGLG00000011608, ORGLA09G0019600, ORGLA02G0142100, ORGLA10G0112000,
ORGLA01G0332700, EPlOGLG00000018760, ORGLA11G0157700, EPlOGLG00000027511, ORGLA06G0058600, EPlOGLG00000013026, ORGLA03G0203200, EPlOGLG00000037174, EPlOGLG00000013845, EPlOGLG00000007109, EPlOGLG00000012440, ORGLA01G0396300, EPlOGLG00000020675, ORGLA05G0168400, EPlOGLG00000020014, ORGLA12G0066000, EPlOGLG00000006322, EPlOGLG00000020846, ORGLA12G0024600, EPlOGLG00000017270, EPlOGLG00000000051, EPlOGLG00000030284, ORGLA01G0178400, EPlOGLG00000040299, EPlOGLG00000011700,
EPlOGLG00000011568, ORGLA06G0237700, EPlOGLG00000000095, EPlOGLG00000023644, ORGLA11G0035200, EPlOGLG00000006270, ORGLA04G0246300, EPlOGLG00000031263, EPlOGLG00000030382, EPlOGLG00000019347, ORGLA06G0268500, EPlOGLG00000002353, ORGLA01G0016400, ORGLA11G0045300, EPlOGLG00000027795, EPlOGLG00000025017, EPlOGLG00000039092, ORGLA03G0336200, EPlOGLG00000023038, ORGLA05G0177300, EPlOGLG00000004274, EPlOGLG00000040268, EPlOGLG00000015899, ORGLA04G0198900, ORGLA09G0157500,
ORGLA08G0057900, EPlOGLG00000011030, EPlOGLG00000029743, EPlOGLG00000038839, EPlOGLG00000023074, ORGLA02G0136900, EPlOGLG00000031095, ORGLA03G0259300, EPlOGLG00000000913, EPlOGLG00000011590, ORGLA03G0186100, ORGLA11G0010700, ORGLA05G0137500, EPlOGLG00000023270, EPlOGLG00000002321, EPlOGLG00000012055, EPlOGLG00000013599, EPlOGLG00000018594, ORGLA07G0150200, ORGLA07G0073400, EPlOGLG00000005764, EPlOGLG00000030838, EPlOGLG00000001885, EPlOGLG00000005103, ORGLA06G0081900,
EPlOGLG00000039034, EPlOGLG00000011447, ORGLA01G0341700, ORGLA10G0134600, ORGLA06G0135300, ORGLA04G0138800, ORGLA07G0127900, ORGLA02G0005100, EPlOGLG00000036117, EPlOGLG00000025245, ORGLA03G0215300, EPlOGLG00000001438, EPlOGLG00000006031, ORGLA01G0113400, ORGLA07G0094700, EPlOGLG00000018772, ORGLA04G0151000, EPlOGLG00000014039, EPlOGLG00000031665, EPlOGLG00000013242, EPlOGLG00000031142, ORGLA10G0078500, ORGLA01G0008100, EPlOGLG00000021560, EPlOGLG00000021589,
EPlOGLG00000027891, ORGLA04G0024500, ORGLA04G0229200, EPlOGLG00000025018, ORGLA01G0150300
